Coenzyme A biosynthesis in Pyrobaculum aerophilum str. IM2

Class: Cofactor biosynthesis. Proteins placed by automatic annotation (unreviewed entries).

Sub-pathway: CoA from (R)-pantothenate
Step 3 of 5: phosphopantothenoylcysteine decarboxylase (EC 4.1.1.36); phosphopantothenate--cysteine ligase (CTP) (EC 6.3.2.5). Genes: coaBC (PAE1204, Q8ZXM3)
  N-[(R)-4-phosphopantothenoyl]-L-cysteine + H(+) = (R)-4'-phosphopantetheine + CO2 [RHEA:16793]
  (R)-4'-phosphopantothenate + L-cysteine + CTP = N-[(R)-4-phosphopantothenoyl]-L-cysteine + CMP + diphosphate + H(+) [RHEA:19397]

Not placed at a step:
Member: 4-phosphopantoate--beta-alanine ligase (EC 6.3.2.36). Genes: PAE3406 (Q8ZT72)
  (R)-4-phosphopantoate + beta-alanine + ATP = (R)-4'-phosphopantothenate + AMP + diphosphate + H(+) [RHEA:27930]
Member: pantoate kinase (EC 2.7.1.169). Genes: PAE3407 (Q8ZT71)
  (R)-pantoate + ATP = (R)-4-phosphopantoate + ADP + H(+) [RHEA:28246]
